One subsystem of Path2Models BMID000000141163, a genome-scale metabolic model of Serratia plymuthica (strain AS9): 14 reactions and 13 genes.
The model assigns no subsystems; reactions are grouped by the KEGG pathway of their KEGG reaction, so a group may be only a fragment of its pathway. Arrows are two-way because the pipeline did not curate directions.

- glycerone phosphate <=> D-glyceraldehyde 3-phosphate in the intracellular. D-glyceraldehyde-3-phosphate aldose-ketose-isomerase (EC 5.3.1.1), encoded by tpiA.
- H2O + 1D-myo-inositol 3-phosphate(2-) <=> myo-inositol + phosphate in the intracellular. 1D-myo-Inositol 3-phosphate phosphohydrolase (EC 3.1.3.25), encoded by SERAS9_RS15980 or suhB.
- H(+) + NADH(2-) + 2,4,6/3,5-pentahydroxycyclohexanone <=> myo-inositol + NAD(+) in the intracellular. myo-Inositol:NAD+ 2-oxidoreductase (EC 1.1.1.18), encoded by SERAS9_RS11895 or iolG.
- H2O + 1D-myo-inositol 4-phosphate(2-) <=> myo-inositol + phosphate in the intracellular. 1D-myo-Inositol 4-phosphate phosphohydrolase (EC 3.1.3.25), encoded by SERAS9_RS15980 or suhB.
- H2O + 1D-myo-inositol 1-phosphate(2-) <=> myo-inositol + phosphate in the intracellular. 1D-myo-Inositol 1-phosphate phosphohydrolase (EC 3.1.3.25), encoded by SERAS9_RS15980 or suhB.
- CoA + 3-oxopropanoate + NAD(+) <=> NADH(2-) + CO(2) + acetyl-CoA(4-) in the intracellular. 3-Oxopropanoate:NAD+ oxidoreductase (decarboxylating, CoA-acetylating) (EC 1.2.1.-, 1.2.1.18, 1.2.1.27), encoded by SERAS9_RS23780.
- CO(2) + acetyl-CoA(4-) + NADPH <=> CoA + 3-oxopropanoate + NADP(+) in the intracellular. 3-Oxopropanoate:NADP+ oxidoreductase (decarboxylating, CoA-acetylating) (EC 1.2.1.-, 1.2.1.18), encoded by SERAS9_RS23780.
- H(+) + NADH(2-) + 2D-2,3,5/4,6-pentahydroxycyclohexanone <=> 1D-chiro-inositol + NAD(+) in the intracellular. D-chiro-inositol:NAD+ oxidoreductase (EC 1.1.1.18, 1.1.1.n6), encoded by SERAS9_RS11895 or iolG.
- H2O + a 1-phosphatidyl-1D-myo-inositol <=> 1,2-diacyl-sn-glycerol + 1D-myo-inositol 1-phosphate(2-) in the intracellular. 1-Phosphatidyl-D-myo-inositol inositolphosphohydrolase (EC 3.1.4.3, 4.6.1.13), encoded by SERAS9_RS21620.
- H(+) + 3D-3,5/4-trihydroxycyclohexane-1,2-dione + H2O <=> 2,4,6/3,5-pentahydroxycyclohexanone in the intracellular. 2,4,6/3,5-Pentahydroxycyclohexanone hydro-lyase (EC 4.2.1.44), encoded by SERAS9_RS10020 or iolE.
- 2,4,6/3,5-pentahydroxycyclohexanone <=> 2D-2,3,5/4,6-pentahydroxycyclohexanone in the intracellular. R09952 (EC 5.3.99.-, 5.3.99.n1), encoded by SERAS9_RS23790.
- H(+) + 3D-3,5/4-trihydroxycyclohexane-1,2-dione + H2O <=> H(+) + 5-deoxy-D-glucuronate in the intracellular. 3D-(3,5/4)-Trihydroxycyclohexane-1,2-dione acylhydrolase (decyclizing) (EC 3.7.1.-, 3.7.1.n2), encoded by iolD.
- 5-dehydro-2-deoxy-D-gluconate <=> 5-deoxy-D-glucuronate in the intracellular. 5-Deoxy-glucuranate isomerase (EC 5.3.1.-, 5.3.1.n1), encoded by iolB.
- H(+) + 6-phosphonato-5-dehydro-2-deoxy-D-gluconate(3-) + ADP <=> 5-dehydro-2-deoxy-D-gluconate + ATP in the intracellular. ATP:5-dehydro-2-deoxy-D-gluconate 6-phosphotransferase (EC 2.7.1.92), encoded by SERAS9_RS23755.

Subsystem: Inositol phosphate metabolism